EMBL GEMs Arthrobacter subterraneus NP 1H: Methylglyoxal Metabolism
Organism: Arthrobacter subterraneus NP 1H
3 reactions and 5 genes.
The model file names no subsystems; reactions are grouped by the subsystem or pathway that their identifiers have in BiGG, VMH, KEGG or MetaCyc, so a group may be only a fragment of its pathway.

1. Methylglyoxal synthase, EC 4.2.3.3
   Dihydroxyacetone phosphate => Methylglyoxal + Phosphate  (cytosol)
   Genes: WP_090584421.1 (can also be spontaneous)

2. Aldose reductase (methylglyoxal), EC 1.1.1.-
   H+ + Methylglyoxal + NADPH => Acetol + NADP+  (cytosol)
   Genes: WP_026544012.1 or WP_090584196.1 or WP_090587049.1

3. D-Lactaldehyde:NAD+ 1-oxidoreductase, EC 1.1.1.79
   H+ + Methylglyoxal + NADH => D-Lactaldehyde + NAD+  (cytosol)
   Genes: WP_090585621.1

Genes: WP_026544012.1, WP_090584196.1, WP_090587049.1, WP_090585621.1, WP_090584421.1